Pathway: Other glycan degradation - Thalassotalea sp. HSM 43
KEGG pathway tht00511
Organism: Thalassotalea sp. HSM 43 (Prokaryotes > Bacteria > other Gammaproteobacteria > Thalassotalea)
Genes are placed on KEGG's reference pathway by orthology. The organism may not use every step.
Class: Metabolism > Glycan biosynthesis and metabolism

[Genes]
E2K93_07490: DUF4981 domain-containing protein [K01190; EC 3.2.1.23]
E2K93_07605: DUF4982 domain-containing protein [K01190; EC 3.2.1.23]
E2K93_07625: DUF4982 domain-containing protein [K01190; EC 3.2.1.23]
E2K93_07560: DUF4981 domain-containing protein [K01190; EC 3.2.1.23]
E2K93_07395: hypothetical protein [K01190; EC 3.2.1.23]
E2K93_13985: beta-N-acetylhexosaminidase [K12373; EC 3.2.1.52]
E2K93_03880: alpha-L-fucosidase [K01206; EC 3.2.1.51]
E2K93_07520: glycoside hydrolase family 95 protein [K15923; EC 3.2.1.51]
